Organism: Luteolibacter luteus G-1-1-1, genome GCF_012913485.1 (Verrucomicrobiota); 8 of 9 orthologous groups of one pathway present.

- FolE2, GTP cyclohydrolase II (COG1469; EC 3.5.4.16): HHL09_RS01705 (WP_169452771.1, 260 aa)
- NIF3, GTP cyclohydrolase II (COG0327; EC 3.5.4.16): HHL09_RS10285 (WP_169454557.1, 251 aa)
- PhoA, Alkaline phosphatase (COG1785; EC 3.1.3.1): HHL09_RS20760 (WP_169456570.1, 466 aa)
- FolB, Dihydroneopterin aldolase (COG1539; EC 4.1.2.25): HHL09_RS21615 (WP_169456727.1, 118 aa)
- FolK, 7,8-dihydro-6-hydroxymethylpterin-pyrophosphokinase (COG0801; EC 2.7.6.3): HHL09_RS02200 (WP_169452863.1, 178 aa)
- FolP, Dihydropteroate synthase (COG0294; EC 2.5.1.15): HHL09_RS07565 (WP_240963753.1, 288 aa), HHL09_RS07630 (WP_277349180.1, 262 aa)
- FolC, Folylpolyglutamate synthase/Dihydrofolate synthase (COG0285; EC 6.3.2.12;EC 6.3.2.17): HHL09_RS21955 (WP_169456791.1, 406 aa)
- FolA, Dihydrofolate reductase (COG0262; EC 1.5.1.3): HHL09_RS02230 (WP_169452868.1, 158 aa), HHL09_RS21280 (WP_169456670.1, 182 aa), HHL09_RS23560 (WP_169457121.1, 189 aa)
Not found in this genome: FolE (COG0302)

Pathway or system: Folate biosynthesis.
